Organism: Comamonas serinivorans. Proteins placed by automatic annotation (unreviewed entries).

Sub-pathway: CO(2) and NH(3) from urea (urease route)
Step 1 of 1: urease (EC 3.5.1.5). Genes: ureC (CCO03_00825, A0A1Y0EIH6), ureB (CCO03_00830, A0A1Y0EIM4), ureC (CCO03_01790, A0A1Y0EIW5), CCO03_01785 (A0A1Y0EIX0), ureA (CCO03_00840, A0A1Y0EJ18)
  urea + 2 H2O + H(+) = hydrogencarbonate + 2 NH4(+) [RHEA:20557]

Pathway: urea degradation (nitrogen metabolism) in Comamonas serinivorans.
